9544 (GEMsforTrophicLevels): Pentose phosphate pathway
Organism: Macaca mulatta
30 reactions and 27 genes.

1. HMR_4351, EC 5.3.1.6
   ribose-5-phosphate <-> ribulose-5-phosphate  (endoplasmic reticulum)
   Genes: RPIA
   Evidence: PMID 14690456, 14988808, 15234337, 2843500

2. HMR_4354, EC 5.4.2.2, 5.4.2.7
   ribose-1-phosphate <-> ribose-5-phosphate  (cytosol)
   Genes: PGM2 or ENSMMUG00000020049
   Evidence: PMID 14953458, 3023765, 5769188, 8050998

3. HMR_4052, EC 2.7.6.1
   ATP + ribose-5-phosphate -> AMP + H+ + PRPP  (cytosol)
   Genes: PRPS1 or PRPS1L1 or PRPS2
   Evidence: PMID 11101685, 7572345

4. HMR_4350, EC 2.7.1.15
   ADP + H+ + ribose-5-phosphate <-> ATP + ribose  (cytosol)
   Genes: RBKS or BABAM2
   Evidence: PMID 13295274, 17618002

5. HMR_4841, EC 1.2.1.5
   H+ + NADH + ribose <-> NAD+ + ribitol  (cytosol)
   Genes: ALDH3A1 or ALDH1A3 or ALDH3B2
   Evidence: PMID 15234337

6. HMR_4352, EC 5.3.1.6
   ribose-5-phosphate <-> ribulose-5-phosphate  (cytosol)
   Genes: RPIA
   Evidence: PMID 14690456, 14988808, 15234337, 2843500

7. HMR_4477, EC 5.1.3.1
   D-xylulose-5-phosphate <-> ribulose-5-phosphate  (cytosol)
   Genes: RPE
   Evidence: PMID 15234337, 234468, 2843500

8. Ribulose 5-Phosphate 3-Epimerase, EC 5.1.3.1
   2 ribulose-5-phosphate <-> 2 D-xylulose-5-phosphate  (cytosol)
   Genes: RPE
   Evidence: PMID 4382012, 13575411

9. HMR_4404, EC 2.2.1.1
   D-xylulose-5-phosphate + erythrose-4-phosphate <-> fructose-6-phosphate + GAP  (cytosol)
   Genes: TKTL2 or TKTL1 or TKT
   Evidence: PMID 234468, 2495942, 2843500, 3089282, 5141430, 7115375, 7154948, 9924800

10. HMR_4565, EC 2.2.1.2
   GAP + sedoheptulose-7-phosphate <-> erythrose-4-phosphate + fructose-6-phosphate  (cytosol)
   Genes: TALDO1
   Evidence: PMID 8549825

11. HMR_4398, EC 4.1.2.4
   2-deoxy-D-ribose-5-phosphate <-> acetaldehyde + GAP  (cytosol)
   Genes: DERA
   Evidence: PMID 4989681, 9226884

12. HMR_4501, EC 2.2.1.1
   D-xylulose-5-phosphate + ribose-5-phosphate <-> GAP + sedoheptulose-7-phosphate  (cytosol)
   Genes: TKTL2 or TKTL1 or TKT
   Evidence: PMID 13385248, 2495942

13. HMR_4567, EC 2.7.1.11
   ADP + H+ + sedoheptulose-1,7-bisphosphate <-> ATP + sedoheptulose-7-phosphate  (cytosol)
   Genes: PFKM or PFKL or PFKP
   Evidence: PMID 4084320, 4272358

14. HMR_4568, EC 2.7.1.11
   H+ + sedoheptulose-1,7-bisphosphate + UDP <-> sedoheptulose-7-phosphate + UTP  (cytosol)
   Genes: PFKM or PFKL or PFKP
   Evidence: PMID 11945275

15. HMR_9799, EC 2.7.1.14
   ATP + sedoheptulose <-> ADP + H+ + sedoheptulose-7-phosphate  (cytosol)
   Genes: SHPK

16. HMR_4710, EC 5.4.2.7
   2-deoxy-D-ribose-1-phosphate <-> 2-deoxy-D-ribose-5-phosphate  (cytosol)
   Genes: PGM2
   Evidence: PMID 3023765

17. HMR_8074, EC 2.7.1.15
   ATP + deoxyribose -> 2-deoxy-D-ribose-5-phosphate + ADP + H+  (cytosol)
   Genes: RBKS or BABAM2

18. L-Arabinitol 4-Dehydrogenase, EC 3.1.1.4
   NAD+ + D-Arabitol <-> H+ + L-xylulose + NADH  (cytosol)
   Evidence: PMID 16435225

19. Hydrolysis of Glycylphenylalanine, EC 3.4.11.2, 3.4.13
   H2O + Glycyl-Phenylalanine <-> glycine + phenylalanine  (cytosol)

20. HMR_4304, EC 1.1.1.49
   glucose-6-phosphate + NADP+ -> glucono-1,5-lactone-6-phosphate + H+ + NADPH  (endoplasmic reticulum)
   Genes: G6PD
   Evidence: PMID 15774558, 16756494, 2753047, 4169027

21. HMR_4623, EC 3.1.1.31
   glucono-1,5-lactone-6-phosphate + H2O -> 6-phospho-D-gluconate + H+  (endoplasmic reticulum)
   Genes: PGLS or H6PD
   Evidence: PMID 3858849, 3932573, 6852020, 971315

22. HMR_4473, EC 1.1.1.44
   6-phospho-D-gluconate + NADP+ -> CO2 + NADPH + ribulose-5-phosphate  (endoplasmic reticulum)
   Genes: PGD
   Evidence: PMID 12398160, 1504088, 15558954, 16756494, 2753047, 3943305, 6212636, 7194116, 7225115, 7623792

23. HMR_8653, EC 3.1.1.31
   glucono-1,5-lactone-6-phosphate + H+ + NADH <-> glucose-6-phosphate + NAD+  (endoplasmic reticulum)
   Genes: PGLS or H6PD

24. HMR_4306, EC 1.1.1.49
   glucono-1,5-lactone-6-phosphate + H+ + NADPH <-> glucose-6-phosphate + NADP+  (cytosol)
   Genes: G6PD
   Evidence: PMID 15774558, 16756494, 2753047, 4169027

25. Glucose 6-Phosphate Dehydrogenase
   3 glucose-6-phosphate + 3 NADP+ -> 3 glucono-1,5-lactone-6-phosphate + 3 H+ + 3 NADPH  (cytosol)
   Genes: G6PD
   Evidence: PMID 4382012, 13575411

26. HMR_4625, EC 3.1.1.31
   glucono-1,5-lactone-6-phosphate + H2O -> 6-phospho-D-gluconate + H+  (cytosol)
   Genes: PGLS or H6PD
   Evidence: PMID 3858849, 3932573, 6852020, 971315

27. HMR_4474, EC 1.1.1.44
   6-phospho-D-gluconate + NADP+ -> CO2 + NADPH + ribulose-5-phosphate  (cytosol)
   Genes: PGD
   Evidence: PMID 12398160, 1504088, 15558954, 16756494, 2753047, 3943305, 6212636, 7194116, 7225115, 7623792

28. HMR_4476, EC 2.3.1.57
   6-phospho-D-gluconate + ADP + H+ <-> ATP + D-gluconic acid  (cytosol)
   Genes: SAT2 or SAT1
   Evidence: PMID 10978316

29. Phosphogluconate Dehydrogenase, EC 1.1.1.44
   3 6-phospho-D-gluconate + 3 NADP+ -> 3 CO2 + 3 NADPH + 3 ribulose-5-phosphate  (cytosol)
   Genes: PGD
   Evidence: PMID 4382012, 13575411

30. 6-Phosphogluconolactonase, EC 3.1.1.31
   3 glucono-1,5-lactone-6-phosphate + 3 H2O -> 3 6-phospho-D-gluconate + 3 H+  (cytosol)
   Genes: PGLS
   Evidence: PMID 4382012, 13575411